Anaplerotic Reactions in Solemya velesiana gill symbiont
Subsystem of EMBL GEMs Solemya velesiana gill symbiont, a genome-scale metabolic model of Solemya velesiana gill symbiont. It holds 4 reactions and 4 genes.
The model file names no subsystems; reactions are grouped by the subsystem or pathway that their identifiers have in BiGG, VMH, KEGG or MetaCyc, so a group may be only a fragment of its pathway.

1. Malic enzyme (NAD), EC 1.1.1.39
   L-Malate + NAD+ → CO2 + NADH + Pyruvate  (cytosol)
   Genes: WP_078482053.1

2. Inorganic diphosphatase, EC 3.6.1.1
   H2O + Diphosphate → H+ + 2 Phosphate  (cytosol)
   Genes: WP_078482668.1 or WP_078482966.1

3. Inorganic triphosphatase, EC 3.6.1.25
   H2O + Inorganic triphosphate → H+ + Phosphate + Diphosphate  (cytosol)
   Genes: WP_078482966.1

4. Phosphoenolpyruvate carboxylase, EC 4.1.1.31
   CO2 + H2O + Phosphoenolpyruvate → H+ + Oxaloacetate + Phosphate  (cytosol)
   Genes: WP_078482430.1